Glycine biosynthesis in Desulfovibrio fairfieldensis

Class: Amino-acid biosynthesis. Proteins placed by automatic annotation (unreviewed entries).

Sub-pathway: glycine from L-serine
Step 1 of 1: glycine hydroxymethyltransferase (EC 2.1.2.1). Genes: glyA (AXF13_03850, A0A0X8JIL0)
  (6R)-5,10-methylene-5,6,7,8-tetrahydrofolate + glycine + H2O = (6S)-5,6,7,8-tetrahydrofolate + L-serine [RHEA:15481]
